Organism: Panicum hallii
Source: MapMan bin assignment (PLAZA 5.0)

Component CstF77/Rna14 (1):
Pahal.5G521600

Component CstF64/Rna15 (1):
Pahal.8G047400

Component CstF50 (1):
Pahal.9G083900

Component ESP1 (1):
Pahal.3G220000

MapMan bin: RNA processing > RNA 3'-end processing > mRNA polyadenylation > Cleavage Stimulatory Factor (CstF) complex
Identifier: 16.3.1.3
Parent bin: RNA processing > RNA 3'-end processing > mRNA polyadenylation
Child terms with annotated genes: RNA processing > RNA 3'-end processing > mRNA polyadenylation > Cleavage Stimulatory Factor (CstF) complex > component CstF77/Rna14 (1); RNA processing > RNA 3'-end processing > mRNA polyadenylation > Cleavage Stimulatory Factor (CstF) complex > component CstF64/Rna15 (1); RNA processing > RNA 3'-end processing > mRNA polyadenylation > Cleavage Stimulatory Factor (CstF) complex > component CstF50 (1); RNA processing > RNA 3'-end processing > mRNA polyadenylation > Cleavage Stimulatory Factor (CstF) complex > component ESP1 (1)
